AGORA2 Ewingella americana BRK18a: Peptide metabolism
Organism: Ewingella americana BRK18a
18 reactions and 7 genes.

reaction | equation | compartment | EC | gene rule | PMID
Hydrolysis of L-alanyl-L-aspartate | L-alanyl-L-aspartate + H2O <=> L-alanine + L-aspartate | cytosol | 3.4.11.23 | (A8A01_RS21145 or A8A01_RS07565) or A8A01_RS31950 or A8A01_RS19210 or A8A01_RS29760 or A8A01_RS27710 or A8A01_RS29255 or A8A01_RS27710 | -
Hydrolysis of L-alanyl-L-glutamine | L-alanyl-L-glutamine + H2O <=> L-alanine + L-glutamine | cytosol | 3.4.11.23 | (A8A01_RS21145 or A8A01_RS07565) or A8A01_RS31950 or A8A01_RS19210 or A8A01_RS29760 or A8A01_RS27710 or A8A01_RS29255 or A8A01_RS27710 | -
Hydrolysis of L-alanyl-L-glutamate | L-alanyl-L-glutamate + H2O <=> L-alanine + L-glutamate | cytosol | 3.4.11.23 | (A8A01_RS21145 or A8A01_RS07565) or A8A01_RS31950 or A8A01_RS19210 or A8A01_RS29760 or A8A01_RS27710 or A8A01_RS29255 or A8A01_RS27710 | -
Hydrolysis of L-alanylglycine | L-alanylglycine + H2O <=> L-alanine + Glycine | cytosol | 3.4.11.23 | (A8A01_RS07565 or A8A01_RS21145) or A8A01_RS31950 or A8A01_RS19210 or A8A01_RS29760 or A8A01_RS27710 or A8A01_RS29255 or A8A01_RS27710 | -
Hydrolysis of L-alanyl-L-histidine | L-alanyl-L-histidine + H2O <=> L-alanine + L-histidine | cytosol | 3.4.11.23 | (A8A01_RS21145 or A8A01_RS07565) or A8A01_RS31950 or A8A01_RS19210 or A8A01_RS29760 or A8A01_RS27710 or A8A01_RS29255 or A8A01_RS27710 | -
Hydrolysis of L-alanyl-L-leucine | L-alanyl-L-leucine + H2O <=> L-alanine + L-leucine | cytosol | 3.4.11.23 | (A8A01_RS07565 or A8A01_RS21145) or A8A01_RS31950 or A8A01_RS19210 or A8A01_RS29760 or A8A01_RS27710 or A8A01_RS29255 or A8A01_RS27710 | -
Hydrolysis of L-alanyl-L-threonine | L-alanyl-L-threonine + H2O <=> L-alanine + L-threonine | cytosol | 3.4.11.23 | (A8A01_RS07565 or A8A01_RS21145) or A8A01_RS31950 or A8A01_RS19210 or A8A01_RS29760 or A8A01_RS27710 or A8A01_RS29255 or A8A01_RS27710 | -
Hydrolysis of L-methionyl-L-alanine | H2O + L-methionyl-L-alanine <=> L-alanine + L-methionine | cytosol | 3.4.11.23 | (A8A01_RS07565 or A8A01_RS21145) or A8A01_RS31950 or A8A01_RS19210 or A8A01_RS29760 or A8A01_RS27710 or A8A01_RS29255 or A8A01_RS27710 | -
Hydrolysis of Glycyl-L-methionine | Glycyl-L-methionine + H2O <=> Glycine + L-methionine | cytosol | 3.4.11.23 | (A8A01_RS07565 or A8A01_RS21145) or A8A01_RS31950 or A8A01_RS19210 or A8A01_RS29760 or A8A01_RS27710 or A8A01_RS29255 or A8A01_RS27710 | -
Hydrolysis of Glycyl-L-asparagine | Glycyl-L-asparagine + H2O <=> L-asparagine + Glycine | cytosol | 3.4.11.23 | (A8A01_RS07565 or A8A01_RS21145) or A8A01_RS31950 or A8A01_RS19210 or A8A01_RS29760 or A8A01_RS27710 or A8A01_RS29255 or A8A01_RS27710 | -
Hydrolysis of Glycyl-L-aspartate | Glycyl-L-aspartate + H2O <=> L-aspartate + Glycine | cytosol | 3.4.11.23 | (A8A01_RS07565 or A8A01_RS21145) or A8A01_RS31950 or A8A01_RS19210 or A8A01_RS29760 or A8A01_RS27710 or A8A01_RS29255 or A8A01_RS27710 | -
Hydrolysis of Glycyl-L-glutamine | Glycyl-L-glutamine + H2O <=> L-glutamine + Glycine | cytosol | 3.4.11.23 | (A8A01_RS21145 or A8A01_RS07565) or A8A01_RS31950 or A8A01_RS19210 or A8A01_RS29760 or A8A01_RS27710 or A8A01_RS29255 or A8A01_RS27710 | -
Hydrolysis of Glycyl-L-glutamate | Glycyl-L-glutamate + H2O <=> L-glutamate + Glycine | cytosol | 3.4.11.23 | (A8A01_RS21145 or A8A01_RS07565) or A8A01_RS31950 or A8A01_RS19210 or A8A01_RS29760 or A8A01_RS27710 or A8A01_RS29255 or A8A01_RS27710 | -
Hydrolysis of Glycylleucine | Glycylleucine + H2O <=> Glycine + L-leucine | cytosol | 3.4.11.2 | (A8A01_RS21145 or A8A01_RS07565) or A8A01_RS31950 or A8A01_RS19210 or A8A01_RS29760 or A8A01_RS27710 or A8A01_RS29255 or A8A01_RS27710 | -
Hydrolysis of Glycylphenylalanine | Glycylphenylalanine + H2O <=> Glycine + L-phenylalanine | cytosol | 3.4.11.2 | (A8A01_RS07565 or A8A01_RS21145) or A8A01_RS31950 or A8A01_RS19210 or A8A01_RS29760 or A8A01_RS27710 or A8A01_RS29255 or A8A01_RS27710 | -
Hydrolysis of Prolylglycine | Glycylproline + H2O <=> Glycine + L-proline | cytosol | 3.4.13.18 | (A8A01_RS21145 or A8A01_RS07565) or A8A01_RS31950 or A8A01_RS19210 or A8A01_RS29760 or A8A01_RS27710 or A8A01_RS29255 or A8A01_RS27710 | -
Hydrolysis of Glycyl-L-tyrosine | Glycyl-L-tyrosine + H2O <=> Glycine + L-tyrosine | cytosol | 3.4.11.23 | (A8A01_RS07565 or A8A01_RS21145) or A8A01_RS31950 or A8A01_RS19210 or A8A01_RS29760 or A8A01_RS27710 or A8A01_RS29255 or A8A01_RS27710 | -
Gly-Cys aminopeptidase | Gly-Cys + H2O => L-cysteine + Glycine | cytosol | - | (A8A01_RS07565 or A8A01_RS21145) or A8A01_RS31950 or A8A01_RS19210 or A8A01_RS29760 or A8A01_RS27710 or A8A01_RS29255 or A8A01_RS27710 | -

Genes: A8A01_RS21145, A8A01_RS07565, A8A01_RS31950, A8A01_RS19210, A8A01_RS29760, A8A01_RS27710, A8A01_RS29255